Organism: Tessaracoccus flavus. Proteins placed by automatic annotation (unreviewed entries).

Sub-pathway: succinyl-CoA from propanoyl-CoA
Step 3 of 3: methylmalonyl-CoA mutase (EC 5.4.99.2). Genes: RPIT_12590 (A0A1Q2CHD9)
  (R)-methylmalonyl-CoA = succinyl-CoA [RHEA:22888]

Pathway: propanoyl-CoA degradation (metabolic intermediate metabolism) in Tessaracoccus flavus.
